EMBL GEMs Pontibacter chinhatensis LP51: genome-scale metabolic model of Pontibacter chinhatensis LP51
Built automatically with CarveMe from the RefSeq genome (Machado et al. 2018, PMID 30192979).

The model has 1592 reactions, 1154 metabolites and 731 genes. Metabolites by compartment: cytosol 824, periplasm 172, extracellular space 158.
The model file names no subsystems; reactions are grouped by the subsystem or pathway that their identifiers have in BiGG, VMH, KEGG or MetaCyc, so a group may be only a fragment of its pathway.

Subsystems (reactions, genes):
- Exchange and demand reactions: 157, 0
- Glycerophospholipid metabolism: 126, 15
- Cell Envelope Biosynthesis: 115, 44
- Cofactor and Prosthetic Group Biosynthesis: 111, 94
- Transport, Inner Membrane: 89, 27
- Nucleotide Salvage Pathway: 88, 49
- Alternate Carbon Metabolism: 84, 65
- Transport, Outer Membrane Porin: 74, 4
- Transport: 61, 35
- Lipopolysaccharide Biosynthesis / Recycling: 50, 26
- Membrane Lipid Metabolism: 44, 20
- Transport, extracellular: 38, 27
- Murein Recycling: 30, 19
- Inorganic Ion Transport and Metabolism: 25, 16
- Purine and Pyrimidine Biosynthesis: 23, 22
- Arginine and proline metabolism: 22, 24
- Glycolysis / Gluconeogenesis: 21, 29
- Valine, leucine, and isoleucine metabolism: 20, 15
- Methionine Metabolism: 20, 14
- Tyrosine, Tryptophan, and Phenylalanine Metabolism: 19, 22
- Transport, Outer Membrane: 17, 8
- Lysine metabolism: 16, 8
- Histidine metabolism: 15, 13
- Reactions with no subsystem: 15, 11
- Cysteine Metabolism: 14, 22
- Threonine and Lysine Metabolism: 13, 18
- Murein Biosynthesis: 12, 10
- Oxidative Phosphorylation: 12, 27
- Citric Acid Cycle: 11, 14
- Amino acids and related molecules: 11, 8
- Aromatic Compound degradation: 9, 6
- Glycine and Serine Metabolism: 9, 11
- Pentose phosphate pathway: 9, 10
- Pyruvate metabolism: 8, 6
- Folate Metabolism: 7, 6
- Lipids: 6, 5
- Alanine and Aspartate Metabolism: 6, 10
- Sulfur metabolism: 6, 5
- Nitrogen metabolism: 6, 6
- NAD Metabolism: 6, 4
- Tyrosine metabolism: 5, 4
- Aromatic Compounds Degradation, B Ketoadipate pathway: 5, 4
- 4 hydroxyphenylacetate catabolism: 5, 4
- Valine, leucine and isoleucine degradation: 5, 2
- Anaplerotic Reactions: 5, 6
- Amino Acid Metabolism: 4, 3
- Methylglyoxal Metabolism: 4, 7
- Central Metabolism: 4, 10
- Xylan Metabolism: 4, 1
- Glutamate metabolism: 4, 5
- Glycine, serine, alanine, and threonine metabolism: 4, 3
- Fatty Acid Degradation: 3, 4
- Riboflavin metabolism: 3, 3
- Butanoate metabolism: 3, 4
- Nucleotides and nucleic acids: 3, 3
- Lysine biosynthesis: 3, 2
- Nucleotide Metabolism: 3, 3
- TCA cycle: 3, 5
- Starch and sucrose metabolism: 3, 4
- Pyrimidine metabolism: 3, 2
- Fatty acid activation: 3, 2
- Carbohydrates and related molecules: 3, 2
- Mannan Metabolism: 3, 1
- Glyoxylate and dicarboxylate metabolism: 3, 3
- Vitamins and Cofactor Biosynthesis: 2, 2
- Propanoate metabolism: 2, 2
- Nucleotides: 2, 3
- Glycerolipid metabolism: 2, 4
- Tryptophan metabolism: 2, 2
- cyanophycin metabolism: 2, 2
- Membrane bioenergetics: 2, 1
- Other Amino Acid Metabolism: 2, 2
- Secondary transporters: 2, 0
- Folate biosynthesis: 2, 2
- Glucan Metabolism: 2, 2
- Glyoxylate Metabolism: 2, 1
- Glutathione metabolism: 2, 1
- Laminarine Metabolism: 2, 2
- Fructose and mannose metabolism: 2, 2
- Biomass and maintenance functions: 2, 3
- Gluconeogenesis: 2, 2
- Respiration: 2, 2
- Pentose and glucuronate interconversions: 2, 2
- Glycogen and sucrose metabolism: 2, 1
- Ubiquinone and other terpenoid-quinone biosynthesis: 1, 1
- Benzoate degradation: 1, 1
- Urea cycle and metabolism of amino groups: 1, 1
- Carbohydrate Metabolism: 1, 0
- IMP Biosynthesis: 1, 2
- Redox Metabolism: 1, 1
- Starch metabolism: 1, 1
- Phenylalanine, tyrosine and tryptophan biosynthesis: 1, 2
- Urea cycle/amino group metabolism: 1, 1
- Transport, ABC system: 1, 0
- Alternate Carbon and Nitrogen source, Amines and Polyamines Metabolism: 1, 1
- Purine metabolism: 1, 1
- UTP/CTP de novo Synthesis: 1, 1
- Tetrahydrobiopterin: 1, 1
- Energy Metabolism: 1, 0
- Glycolysis: 1, 2
- Galactose metabolism: 1, 1
- Glycine, serine and threonine metabolism: 1, 0
- One carbon pool by folate: 1, 2
- Membrane Metabolism: 1, 0
- Glycogen Metabolism: 1, 1
- Calvin cycle/Pentose phosphate pathway: 1, 1
- Citrate cycle (TCA cycle): 1, 1
- Channel-type facilitator: 1, 5
- Respiratory chain: 1, 0
- Terpenoid backbone biosynthesis: 1, 1
- 1 2 Propanediol Catabolism: 1, 0
- Wood Ljungadhl Pathway: 1, 0
- Nicotinate and nicotinamide metabolism: 1, 1
- Other: 1, 0
- Nitrite metabolism: 1, 1
- Aromatic Acid Breakdown: 1, 1
- Homogentisate Pathway: 1, 1
- Fatty Acid Metabolism: 1, 0
- Vitamin B6 metabolism: 1, 2
- Pyridoxine Metabolism: 1, 1
- Alternate Carbon source: 1, 0
- Cofactor and Prosthetic Group Metabolism: 1, 3
- UREA CYCLE: 1, 9

Biomass reaction Biomass reaction: 0.000215957 10-Formyltetrahydrofolate + 0.497466 L-Alanine + 0.000215957 S-Adenosyl-L-methionine + 0.286451 L-Arginine + 0.233442 L-Asparagine + 0.233442 L-Aspartate + 52.4155 ATP + 0.00504062 Calcium + 0.00504062 Chloride + 0.000557809 Coenzyme A + 9.68419e-05 Co2+ + 0.129292 CTP + 0.000686609 Cu2+ + 0.0886878 L-Cysteine + 0.0253397 DATP + 0.0261638 DCTP + 0.0261638 DGTP + 0.0253397 DTTP + 0.000215957 Flavin adenine dinucleotide oxidized + 0.00650293 Fe2+ + 0.00756142 Fe3+ + 0.254849 L-Glutamine + 0.254849 L-Glutamate + 0.59329 Glycine + 0.208303 GTP + 47.0666 H2O + 0.0917461 L-Histidine + 0.281354 L-Isoleucine + 0.189029 Potassium + 0.436303 L-Leucine + 0.332324 L-Lysine + 0.148832 L-Methionine + 0.00840103 Magnesium + 0.000215957 5,10-Methylenetetrahydrofolate + 0.000669178 Mn2+ + 9.68419e-05 Menaquinol 8 + 0.00177318 Nicotinamide adenine dinucleotide + 0.000432883 Nicotinamide adenine dinucleotide phosphate + 0.179414 L-Phenylalanine + 0.214074 L-Proline + 0.000215957 Pyridoxal 5'-phosphate + 0.000215957 Riboflavin + 0.208977 L-Serine + 0.004201 Sulfate + 0.000215957 5,6,7,8-Tetrahydrofolate + 0.000215957 Thiamine diphosphate + 0.245675 L-Threonine + 0.0550478 L-Tryptophan + 0.133541 L-Tyrosine + 0.0968419 Undecaprenyl-diphospho-N-acetylmuramoyl-(N-acetylglucosamine)-L-ala-D-glu-meso-2,6-diaminopimeloyl-D-ala-D-ala + 0.139553 UTP + 0.409798 L-Valine + 0.000330231 Zinc => 52.2462 ADP + 52.2462 H+ + 52.242 Phosphate + 0.749462 Diphosphate